One subsystem of Phyllobacterium_sp__MAG_01__testmultiplegenomes_RAST_fbamodel_SEED_model (TheMEMOLab/SalmonMicrobialGenomeAtlas_SMGA), a genome-scale metabolic model of Phyllobacterium sp.: 4 reactions and 5 genes.
The model file names no subsystems; reactions are grouped by the subsystem or pathway that their identifiers have in BiGG, VMH, KEGG or MetaCyc, so a group may be only a fragment of its pathway.

reaction | equation | compartment | EC | gene rule | PMID
adenylyltransferase and sulfurtransferase MOCS3 | PPi + Carboxyadenylated-MPT-synthases → ATP + MPT Synthases | cytosol_0 | 2.7.7.80 | Phyllobacterium_sp._MAG_01__testmultiplegenomes.RAST.CDS.150 | -
thiocarboxylated molybdopterin synthase cyclic pyranopterin monophosphate sulfurtransferase | Molybdopterin + 2 MPT Synthases → H2O + 8-amino-2,12,12-trihydroxy-4,4a,5a,6,9,10,11,11a,12,12a-decahydro-[1,3,2]dioxaphosphinino[4',5':5,6]pyrano[3,2-g]pteridine 2-oxide + 2 Thiocarboxylated-MPT-synthases | cytosol_0 | 2.8.1.12 | Phyllobacterium_sp._MAG_01__testmultiplegenomes.RAST.CDS.634 or Phyllobacterium_sp._MAG_01__testmultiplegenomes.RAST.CDS.191 | -
rxn45425_c0 | S-Adenosyl-L-methionine + GTP + A(H2) ⇌ L-Methionine + H+ + 5'-Deoxyadenosine + an oxidized electron carrier + (8S)-3',8-cyclo-7,8-dihydroguanosine 5'-triphosphate | cytosol_0 | 4.1.99.22 | Phyllobacterium_sp._MAG_01__testmultiplegenomes.RAST.CDS.1372 | -
adenylyl molybdopterin molybdate molybdate transferase AMP forming | H+ + Molybdate + 5'-O-{[({[(5aR,8R,9aR)-2-amino-4-oxo-6-sulfanyl-7-sulfido-3,5,5a,8,9a,10-hexahydro-4H-pyrano[3,2-g]pteridin-8-yl]methoxy}phosphinato)oxy]phosphinato}adenosine → H2O + AMP + Mo-molybdopterin | cytosol_0 | 2.10.1.1 | Phyllobacterium_sp._MAG_01__testmultiplegenomes.RAST.CDS.3566 | -

Genes: Phyllobacterium_sp._MAG_01__testmultiplegenomes.RAST.CDS.150, Phyllobacterium_sp._MAG_01__testmultiplegenomes.RAST.CDS.1372, Phyllobacterium_sp._MAG_01__testmultiplegenomes.RAST.CDS.3566, Phyllobacterium_sp._MAG_01__testmultiplegenomes.RAST.CDS.634, Phyllobacterium_sp._MAG_01__testmultiplegenomes.RAST.CDS.191

Subsystem: molybdenum cofactor biosynthesis